L-phenylalanine degradation in Sporisorium graminicola

Class: Amino-acid degradation. Proteins placed by automatic annotation (unreviewed entries).

Sub-pathway: acetoacetate and fumarate from L-phenylalanine
Step 6 of 6: fumarylacetoacetase (EC 3.7.1.2). Genes: EX895_001905 (A0A4U7KX56), EX895_003450 (A0A4V6YEN8)
  4-fumarylacetoacetate + H2O = acetoacetate + fumarate + H(+) [RHEA:10244]

Not placed at a step:
Other members. Genes: EX895_001521 (A0A4U7KZB1), EX895_001903 (A0A4U7L277)
